One subsystem of EMBL GEMs Bifidobacterium mongoliense DSM 21395, a genome-scale metabolic model of Bifidobacterium mongoliense DSM 21395: 10 reactions and 5 genes.
The model file names no subsystems; reactions are grouped by the subsystem or pathway that their identifiers have in BiGG, VMH, KEGG or MetaCyc, so a group may be only a fragment of its pathway.

- NADPH + Folate -> 7,8-Dihydrofolate + NADP+ in the cytosol. Folate reductase (EC 1.5.1.3), encoded by OU17_RS02250.
- ATP + Formate + 5,6,7,8-Tetrahydrofolate -> 10-Formyltetrahydrofolate + ADP + Phosphate in the cytosol. Formate-tetrahydrofolate ligase (EC 6.3.4.3), encoded by OU17_RS04975.
- H2O + 5,10-Methenyltetrahydrofolate <-> 10-Formyltetrahydrofolate + H+ in the cytosol. Methenyltetrahydrofolate cyclohydrolase (EC 3.5.4.9), encoded by OU17_RS00390 or OU17_RS04975.
- Glycolaldehyde + H2O + NAD+ -> Glycolate + 2 H+ + NADH in the cytosol. Glycolaldehyde dehydrogenase (EC 1.2.1.21), no gene assigned.
- Glycine + NAD+ + 5,6,7,8-Tetrahydrofolate -> CO2 + 5,10-Methylenetetrahydrofolate + NADH + Ammonium in the cytosol. Glycine Cleavage System (EC 2.1.2.10), encoded by gcvH.
- 5,10-Methylenetetrahydrofolate + NADP+ <-> 5,10-Methenyltetrahydrofolate + NADPH in the cytosol. Methylenetetrahydrofolate dehydrogenase (NADP) (EC 1.5.1.5), encoded by OU17_RS00390.
- 5,10-Methylenetetrahydrofolate + NAD+ -> 5,10-Methenyltetrahydrofolate + NADH in the cytosol. Methylenetetrahydrofolate dehydrogenase  NAD (EC 1.5.1.15), encoded by OU17_RS00390.
- 2 H+ + 5,10-Methylenetetrahydrofolate + NADH -> 5-Methyltetrahydrofolate + NAD+ in the cytosol. 5,10-methylenetetrahydrofolate reductase (NADH) (EC 1.5.1.20), encoded by metF.
- H+ + 5,10-Methylenetetrahydrofolate + NADH -> 5-Methyltetrahydrofolate + NAD+ in the cytosol. 5,10-methylenetetrahydrofolate reductase (NADH) (EC 1.5.1.20), encoded by metF.
- 2 H+ + 5,10-Methylenetetrahydrofolate + NADPH -> 5-Methyltetrahydrofolate + NADP+ in the cytosol. 5 10 methylenetetrahydrofolatereductase  NADPH (EC 1.5.1.20), encoded by metF.

Subsystem: Folate Metabolism